Protein biosynthesis > ribosome biogenesis > small ribosomal subunit (SSU) > SSU proteome > component RPS12
Petunia axillaris, MapMan bin assignment (PLAZA 5.0)

Identifier: 17.1.3.1.13
Parent bin: Protein biosynthesis > ribosome biogenesis > small ribosomal subunit (SSU) > SSU proteome

Genes assigned to this bin (2):
- Peaxi162Scf00011g00818
- Peaxi162Scf00835g00012
